EMBL GEMs Brevundimonas abyssalis TAR 001: genome-scale metabolic model of Brevundimonas abyssalis TAR 001
Built automatically with CarveMe from the RefSeq genome (Machado et al. 2018, PMID 30192979).

The model has 1216 reactions, 971 metabolites and 414 genes. Metabolites by compartment: cytosol 710, periplasm 132, extracellular space 129.
The model file names no subsystems; reactions are grouped by the subsystem or pathway that their identifiers have in BiGG, VMH, KEGG or MetaCyc, so a group may be only a fragment of its pathway.

Subsystems (reactions, genes):
- Exchange and demand reactions: 131, 0
- Cofactor and Prosthetic Group Biosynthesis: 99, 62
- Cell Envelope Biosynthesis: 97, 29
- Transport, Inner Membrane: 75, 19
- Alternate Carbon Metabolism: 68, 37
- Nucleotide Salvage Pathway: 63, 28
- Transport, Outer Membrane Porin: 61, 4
- Membrane Lipid Metabolism: 50, 22
- Glycerophospholipid metabolism: 48, 4
- Transport: 41, 11
- Arginine and proline metabolism: 22, 15
- Purine and Pyrimidine Biosynthesis: 22, 18
- Murein Recycling: 21, 11
- Transport, extracellular: 21, 11
- PHAs Metabolism: 20, 2
- Inorganic Ion Transport and Metabolism: 20, 10
- Tyrosine, Tryptophan, and Phenylalanine Metabolism: 19, 15
- Valine, leucine, and isoleucine metabolism: 18, 12
- Lipopolysaccharide Biosynthesis / Recycling: 15, 6
- Murein Biosynthesis: 13, 5
- Histidine metabolism: 13, 9
- Transport, Outer Membrane: 11, 2
- Threonine and Lysine Metabolism: 11, 8
- Oxidative Phosphorylation: 11, 12
- Cysteine Metabolism: 10, 16
- Glycolysis / Gluconeogenesis: 10, 10
- Reactions with no subsystem: 10, 8
- Membrane Metabolism: 10, 1
- Pentose phosphate pathway: 9, 6
- Pyruvate metabolism: 8, 4
- Citric Acid Cycle: 8, 6
- Tyrosine metabolism: 7, 3
- Glycine and Serine Metabolism: 7, 7
- Vitamins and Cofactor Biosynthesis: 6, 4
- Methionine Metabolism: 6, 4
- Lysine metabolism: 6, 5
- Amino acids and related molecules: 6, 4
- Xylan Metabolism: 6, 3
- Lipids: 5, 1
- Methylglyoxal Metabolism: 5, 4
- Folate Metabolism: 5, 3
- Carbohydrates and related molecules: 5, 2
- Glucan Metabolism: 5, 2
- Anaplerotic Reactions: 5, 6
- 4 hydroxyphenylacetate catabolism: 4, 1
- Amino Acid Metabolism: 4, 2
- Glycine, serine, alanine, and threonine metabolism: 4, 3
- Aromatic Acid Breakdown: 3, 2
- Fatty Acid Degradation: 3, 2
- Nucleotide Metabolism: 3, 3
- Alanine and Aspartate Metabolism: 3, 4
- Other Amino Acid Metabolism: 3, 2
- Pyrimidine metabolism: 3, 2
- Folate biosynthesis: 3, 2
- Valine, leucine and isoleucine degradation: 3, 2
- Fatty acid activation: 3, 2
- Glutamate metabolism: 3, 4
- Glyoxylate Metabolism: 3, 2
- Nitrogen metabolism: 3, 2
- Putative Transporters: 3, 2
- Nucleotides: 2, 1
- TCA cycle: 2, 2
- Redox Metabolism: 2, 2
- Aromatic Compound degradation: 2, 0
- Aromatic Compounds Degradation, Toluene Pathway: 2, 1
- Riboflavin metabolism: 2, 3
- Nucleotides and nucleic acids: 2, 0
- Aromatic Compounds Degradation, B Ketoadipate pathway: 2, 1
- Central Metabolism: 2, 3
- Biomass and maintenance functions: 2, 2
- Gluconeogenesis: 2, 1
- Benzoate degradation: 1, 1
- Coenzymes and prosthetic groups: 1, 1
- Glycerolipid metabolism: 1, 1
- Ubiquinone Biosynthesis: 1, 1
- Phenylalanine, tyrosine and tryptophan biosynthesis: 1, 0
- Alternate Carbon and Nitrogen source, Amines and Polyamines Metabolism: 1, 0
- Starch and sucrose metabolism: 1, 1
- Other function: 1, 1
- Secondary transporters: 1, 0
- Purine metabolism: 1, 0
- Tetrahydrobiopterin: 1, 0
- Cellulose Metabolism: 1, 1
- Fatty Acid Metabolism: 1, 0
- Fatty acid synthesis: 1, 0
- Butanoate metabolism: 1, 1
- Channel-type facilitator: 1, 4
- Laminarine Metabolism: 1, 1
- Fructose and mannose metabolism: 1, 1
- Polyprenyl Metabolism: 1, 1
- Inositol phosphate metabolism: 1, 1
- NAD Metabolism: 1, 1
- Other: 1, 0
- Glutathione metabolism: 1, 1
- Homogentisate Pathway: 1, 1
- Propanoate metabolism: 1, 0
- Respiration: 1, 1
- Alternate Carbon source: 1, 0
- Cofactor Metabolism: 1, 1
- Glyoxylate and dicarboxylate metabolism: 1, 0
- Oxidoreduction of electron transfer metabolites: 1, 1
- SUCC transport: 1, 1
- Sulfur metabolism: 1, 2
- Cofactor and Prosthetic Group Metabolism: 1, 3
- Aminosugar metabolism: 1, 1

Biomass reaction Biomass reaction: 0.000215957 10-Formyltetrahydrofolate + 0.497466 L-Alanine + 0.000215957 S-Adenosyl-L-methionine + 0.286451 L-Arginine + 0.233442 L-Asparagine + 0.233442 L-Aspartate + 52.4155 ATP + 0.00504062 Calcium + 0.00504062 Chloride + 0.000557809 Coenzyme A + 9.68419e-05 Co2+ + 0.129292 CTP + 0.000686609 Cu2+ + 0.0886878 L-Cysteine + 0.0253397 DATP + 0.0261638 DCTP + 0.0261638 DGTP + 0.0253397 DTTP + 0.000215957 Flavin adenine dinucleotide oxidized + 0.00650293 Fe2+ + 0.00756142 Fe3+ + 0.254849 L-Glutamine + 0.254849 L-Glutamate + 0.59329 Glycine + 0.208303 GTP + 47.0666 H2O + 0.0917461 L-Histidine + 0.281354 L-Isoleucine + 0.189029 Potassium + 0.436303 L-Leucine + 0.332324 L-Lysine + 0.148832 L-Methionine + 0.00840103 Magnesium + 0.000215957 5,10-Methylenetetrahydrofolate + 0.000669178 Mn2+ + 9.68419e-05 Menaquinol 8 + 0.00177318 Nicotinamide adenine dinucleotide + 0.000432883 Nicotinamide adenine dinucleotide phosphate + 0.179414 L-Phenylalanine + 0.214074 L-Proline + 0.000215957 Pyridoxal 5'-phosphate + 0.000215957 Riboflavin + 0.208977 L-Serine + 0.004201 Sulfate + 0.000215957 5,6,7,8-Tetrahydrofolate + 0.000215957 Thiamine diphosphate + 0.245675 L-Threonine + 0.0550478 L-Tryptophan + 0.133541 L-Tyrosine + 0.0968419 Undecaprenyl-diphospho-N-acetylmuramoyl-(N-acetylglucosamine)-L-ala-D-glu-meso-2,6-diaminopimeloyl-D-ala-D-ala + 0.139553 UTP + 0.409798 L-Valine + 0.000330231 Zinc => 52.2462 ADP + 52.2462 H+ + 52.242 Phosphate + 0.749462 Diphosphate